# Chloroalkane and chloroalkene degradation - Bacillus rugosus
KEGG pathway bry00625
Organism: Bacillus rugosus (Prokaryotes > Bacteria > Bacilli > Bacillus)
Projected from a reference pathway through KEGG orthologs, so not all of it need apply to this organism.
Class: Metabolism > Xenobiotics biodegradation and metabolism

## Reactions
* Formaldehyde => Formate. Formaldehyde + NAD+ + H2O <=> Formate + NADH + H+ (R00604, EC 1.2.1.46). Catalysed by glutathione-independent formaldehyde dehydrogenase: fdhA (M0696_20485).
* Chloroacetaldehyde => Chloroacetic acid. Chloroacetaldehyde + NAD+ + H2O <=> Chloroacetic acid + NADH + H+ (R05286, EC 1.2.1.3). Catalysed by aldehyde dehydrogenase (NAD+): dhaS (M0696_10385), M0696_19280, M0696_19790, M0696_20315.
* Chloroacetic acid => Glycolate. Chloroacetic acid + H2O <=> Glycolate + Hydrochloric acid (R05287, EC 3.8.1.2). Catalysed by 2-haloacid dehalogenase: M0696_04205.
* trans-3-Chloro-2-propene-1-ol => trans-3-Chloroallyl aldehyde. trans-3-Chloro-2-propene-1-ol + NAD+ <=> trans-3-Chloroallyl aldehyde + NADH + H+ (R05233, EC 1.1.1.1). Catalysed by S-(hydroxymethyl)glutathione dehydrogenase / alcohol dehydrogenase: M0696_13425.
* trans-3-Chloroallyl aldehyde => trans-3-Chloroacrylic acid. trans-3-Chloroallyl aldehyde + H2O <=> trans-3-Chloroacrylic acid + 2 H+ (R05237, EC 1.2.1.3). Catalysed by aldehyde dehydrogenase (NAD+): dhaS, M0696_19280, M0696_19790, M0696_20315.
* cis-3-Chloro-2-propene-1-ol => cis-3-Chloroallyl aldehyde. cis-3-Chloro-2-propene-1-ol + NAD+ <=> cis-3-Chloroallyl aldehyde + NADH + H+ (R05234, EC 1.1.1.1). Catalysed by S-(hydroxymethyl)glutathione dehydrogenase / alcohol dehydrogenase: M0696_13425.
* cis-3-Chloroallyl aldehyde => cis-3-Chloroacrylic acid. cis-3-Chloroallyl aldehyde + H2O <=> cis-3-Chloroacrylic acid + 2 H+ (R05238, EC 1.2.1.3). Catalysed by aldehyde dehydrogenase (NAD+): dhaS, M0696_19280, M0696_19790, M0696_20315.
